trans-lycopene biosynthesis II (oxygenic phototrophs and green sulfur bacteria)

Organism: Lactuca sativa
Source: LettuceCyc enzyme list, placed on PMN pathways by enzyme name (computationally predicted pathway/genome database)

Reaction steps:
1. 2 geranylgeranyl diphosphate => prephytoene diphosphate + diphosphate (EC 2.5.1.32; 2.5.1.32-RXN)
   no enzyme is linked to this step in the database
2. prephytoene diphosphate => 15-cis-phytoene + diphosphate (EC 2.5.1.32; RXNARA-8002)
   no enzyme is linked to this step in the database
3. 15-cis-phytoene + a plastoquinone => 15,9'-di-cis-phytofluene + a plastoquinol (RXN-12243)
   enzyme: 15-cis phytoene desaturase, encoded by LSAT_1_V5_GN_4_89381, LSAT_1_V5_GN_7_80180
4. 15,9'-di-cis-phytofluene + a plastoquinone => 9,15,9'-tri-cis-ζ-carotene + a plastoquinol (RXN-12244)
   enzyme: 15-cis phytoene desaturase, encoded by LSAT_1_V5_GN_4_89381, LSAT_1_V5_GN_7_80180
5. 9,15,9'-tri-cis-ζ-carotene <=> 9,9'-di-cis-ζ-carotene (EC 5.2.1.12; RXN-11354; spontaneous)
   enzyme: zeta-carotene isomerase, encoded by LSAT_1_V5_GN_2_48240
6. 9,9'-di-cis-ζ-carotene + an electron-transfer quinone => 7,9,9'-cis-neurosporene + an electron-transfer quinol (RXN-11356)
   no enzyme is linked to this step in the database
7. 7,9,9'-cis-neurosporene + an electron-transfer quinone => prolycopene + an electron-transfer quinol (RXN-11357)
   no enzyme is linked to this step in the database
8. prolycopene => all-trans-lycopene (EC 5.2.1.13; RXN-8042)
   enzyme: prolycopene isomerase, encoded by LSAT_1_V5_GN_7_76780, LSAT_1_V5_GN_9_13960

Genes (5): LSAT_1_V5_GN_4_89381, LSAT_1_V5_GN_7_80180, LSAT_1_V5_GN_2_48240, LSAT_1_V5_GN_7_76780, LSAT_1_V5_GN_9_13960

Identifier: PWY-6475
Pathway class: Lycopene Biosynthesis
Part of: superpathway of carotenoid biosynthesis in plants
Linked pathways: geranylgeranyl diphosphate -> geranylgeranyl diphosphate biosynthesis
Evidence in the reference record: computational

Summary (from the reference record of this pathway):
General Background all-trans-lycopene is a bright red carotenoid pigment and phytochemical found in many photosynthetic organisms. Its name is derived from the name of the tomato plant, Solanum lycopersicum, in which it is found in large amounts. all-trans-lycopene is an important intermediate in the biosynthesis of many carotenoids, which are responsible for pigmentation, photosynthesis, and photo-protection in plants, algae, and other photosynthetic organisms. About This Pathway The first committed step of carotenoid biosynthesis is that of the formation of 15-cis-phytoene from all-trans-geranyl-geranyl diphosphate. This conversion is in fact a two-step reaction catalyzed by the enzyme phytoene synthase. Bacteria and plants differ in their conversion of 15-cis-phytoene to all-trans-lycopene. This pathway describes the pathway found in plant and cyanobacteria, while the bacterial pathway is described in trans-lycopene biosynthesis I (bacteria). The first committed step of carotenoid biosynthesis is that of the formation of 15-cis-phytoene from all-trans-geranyl-geranyl diphosphate. This conversion is in fact a two-step reaction catalyzed by the enzyme phytoene synthase. In plants 15-cis-phytoene then undergoes a series of four desaturation reactions leading to the formation of all-trans-lycopene via 9,15,9'-tri-cis-ζ-carotene, 9,9'-di-cis-ζ-carotene and prolycopene. To catalyze this transofrmation, plants and cyanobacteria require two phylogenetically related desaturases and two isomerases, encoded by PDS, Z-ISO, ZDS and CRTISO. The first desaturase, phytoene desaturase (PDS), removes two hydrogens and introduces trans double bonds at 11 and 11', along with a cis bond at the 9 and 9' double bond positions, producing 9,15,9'-tri-cis-ζ-carotene which is isomerized at the 15-cis double bond to 9,9'-di-cis-ζ-carotene by ζ-carotene isomerase (Z-ISO). The downstream steps in the pathway are still under investigation. In one proposed route for all-trans-lycopene formation, the second desaturase, ζ-carotene desaturase (ZDS), removes two hydrogens and introduces cis double bonds at the 7 and 7' positions, leading to formation of conjugated cis double bonds at 7,9 and 7', 9'. Finally, the second isomerase, carotene isomerase (CRTISO), isomerizes the cis double bonds at 7,9 and 7', 9', producing all-trans-lycopene [PMID 18948076, 20335404]. The accumulation of prolycopene in tangerine tomato mutants [PMID 15557094], as well as the biochemical activities tested for CRTISO and ZDS support the existence of this branch of the pathway [PMID 18948076, 15557094]. However, in vitro enzymatic assays reveal that carotene isomerase (CRTISO) can also act directly on 7,9,9'-cis-neurosporene indicating that an isomerization of this intermediate might precede the second desaturation. If this is the case, then the following reaction from 9'-cis-neurosporene to 7',9'-cis-lycopene would be expected to be catalyzed by a ZDS enzyme. The final proposed step in this pathway has not been experimentally verified but researchers hypothesize that CRTISO would catalyze this alternate reaction that leads to the production of all-trans-lycopene [PMID 15557094]. Additional assays revealed that plants use oxidized plastoquinones as electron acceptors in the desaturation sequence. Further research will be required to determine whether different plant species use one or more of these alternative routes for producing all-trans-lycopene in vivo.
